Organism: Mesorhizobium plurifarium. Proteins placed by automatic annotation (unreviewed entries).

Sub-pathway: heme O from protoheme
Step 1 of 1: heme o synthase (EC 2.5.1.141). Genes: cyoE (MPL3356_90062, A0A090EKD8)
  heme b + (2E,6E)-farnesyl diphosphate + H2O = Fe(II)-heme o + diphosphate [RHEA:28070]

Pathway: heme O biosynthesis (porphyrin-containing compound metabolism) in Mesorhizobium plurifarium.
